Organism: Calotropis gigantea
Source: CgiganteaCyc enzyme list, placed on PMN pathways by enzyme name (computationally predicted pathway/genome database)

Reaction steps:
1. (6R)-L-erythro-5,6,7,8-tetrahydrobiopterin + L-tryptophan + dioxygen => 5-hydroxy-L-tryptophan + 4a-hydroxy-L-erythro-5,6,7,8-tetrahydrobiopterin (EC 1.14.16.4)
   no enzyme is linked to this step in the database
2. 5-hydroxy-L-tryptophan + H+ => serotonin + CO2 (EC 4.1.1.28)
   enzyme: 5-hydroxy-L-tryptophan decarboxylase, encoded by CAL_G007495
3. acetyl-CoA + serotonin => H+ + coenzyme A + N-acetyl-serotonin (EC 2.3.1.87)
   no enzyme is linked to this step in the database
4. S-adenosyl-L-methionine + N-acetyl-serotonin => H+ + S-adenosyl-L-homocysteine + melatonin (EC 2.1.1.4)
   enzyme: hydroxyindole O-methyltransferase, encoded by CAL_G009149

Genes (2): CAL_G007495, CAL_G009149

The pathway described above is: serotonin and melatonin biosynthesis

Identifier: PWY-6030
Pathway class: Hormone, Neurotransmitter, and Signaling Molecule Biosynthesis
Evidence in the reference record: computational

Summary (from the reference record of this pathway):
Background Serotonin and melatonin are both derived from the amino acid L-tryptophan. Serotonin is a monoamine neurotransmitter found in the CNS and gut. In the CNS, it is causally involved in the regulation of mood, sleep, appetite, memory and learning [PMID 16615082]. Modulation of serotonin at synapses is the modus operandi of several classes of antidepressants. Serotonin in the periphery is expressed in the enterochromaffin cells of the gastrointestinal tract and regulates gut motility. Released from the enterochromaffin cells, it is taken up by platelets and plays a role in primary homeostasis and cell mediated immune responses [PMID 19630576]. Circulating serotonin derived from peripheral tissues is primarily metabolized in the liver to 5-hydroxyindole acetate, which is excreted in the urine, see serotonin degradation. Melatonin is a hormone regulating a number of different physiological functions including sleep induction, circadian rhythm, oxidative stress and immune response [PMID 9674691]. It is synthesized nocturnally in the pineal gland [PMID 20478436]. About this Pathway The biosynthesis of serotonin and melatonin utilize some common reactions starting from L-tryptophan. Tryptophan hydroxylase catalyzes the rate-limiting step of serotonin biosynthesis, the oxidation of L-tryptophan to 5-hydroxy-L-tryptophan [PMID 12379098]. The reaction, which occurs in the presence of molecular oxygen, requires tetrahydrobiopterin as a cofactor. Aromatic L-amino-acid decarboxylase is a pyridoxal 5-phosphate (PLP)-dependent enzyme that catalyzes the decarboxylation of 5-hydroxy-L-tryptophan to the indoleamine serotonin [PMID 1540578]. Serotonin N-acetyltransferase catalyzes the N-acetylation of serotonin to N-acetylserotonin, the rate-limiting step in melatonin synthesis. It is this enzyme which controls the circadian rhythm of melatonin production by the pineal gland. In all vertebrates, enzyme activity is highest at night time and activity decreases very rapidly upon exposure to light [PMID 9238858]. Rhythms in the mammalian pineal gland are set by afferent information derived from the endogenous clock in the hypothalamic suprachiasmatic nucleus (SCN). Acetylserotonin O-methyltransferase is the last enzyme of the melatonin biosynthesis pathway, catalyzing the transfer of a methyl group from S-adenosyl-L-methionine onto N-acetyl-serotonin, to produce melatonin. Melatonin levels are under strong genetic influence and have heterogeneous expression among individuals [PMID 21517957]. Abnormal melatonin synthesis has been reported as a risk factor for a variety of medical conditions, such as diabetes and psychiatric disorders [PMID 18516223].
